Organism: Polynucleobacter kasalickyi. Proteins placed by automatic annotation (unreviewed entries).

Member: acyl phosphate:glycerol-3-phosphate acyltransferase (EC 2.3.1.275). Genes: plsY (SAMN06296008_10169, A0A1W1Y349)
  an acyl phosphate + sn-glycerol 3-phosphate = a 1-acyl-sn-glycero-3-phosphate + phosphate [RHEA:34075]
Member: phosphate acyltransferase (EC 2.3.1.274). Genes: plsX (SAMN06296008_102245, A0A1W1YDD5)
  a fatty acyl-[ACP] + phosphate = an acyl phosphate + holo-[ACP] [RHEA:42292]

Pathway: phospholipid metabolism (lipid metabolism) in Polynucleobacter kasalickyi.
